Organism: Lactuca sativa
Source: MapMan bin assignment (PLAZA 5.0)

Genes assigned to this bin (7):
Lsat_1_v5_gn_2_10961, Lsat_1_v5_gn_4_30520, Lsat_1_v5_gn_5_172240, Lsat_1_v5_gn_5_71761, Lsat_1_v5_gn_5_93040, Lsat_1_v5_gn_7_4840, Lsat_1_v5_gn_9_35821

MapMan bin: Solute transport > carrier-mediated transport > MFS superfamily > phosphate transporter (PHT4)
Identifier: 24.2.2.7
Parent bin: Solute transport > carrier-mediated transport > MFS superfamily
